Organism: Beta vulgaris subsp. vulgaris
Source: MapMan bin assignment (MapMan store resource 534)

Uridylyltransferase (1):
bv2_025420_axky

Uridylyltransferase (1):
bv1_019510_kmcw

Regulatory protein (2):
bv1_003760_tkgz, bv5_099590_fqjf

Methylated exoribonuclease (2):
bv1_021550_qdim, bv6_127380_zpdy

Unmethylated exoribonuclease (3):
bv4_076390_qtye bv2_043110_mejp bv4_080510_nfuy

MapMan bin: RNA processing > mRNA silencing > miRNA pathway > miRNA degradation
Identifier: 16.5.2.3
Parent bin: RNA processing > mRNA silencing > miRNA pathway
Child terms with annotated genes: RNA processing > mRNA silencing > miRNA pathway > miRNA degradation > uridylyltransferase (HESO1) (1); RNA processing > mRNA silencing > miRNA pathway > miRNA degradation > uridylyltransferase (URT1) (1); RNA processing > mRNA silencing > miRNA pathway > miRNA degradation > regulatory protein (HWS) (2); RNA processing > mRNA silencing > miRNA pathway > miRNA degradation > methylated miRNA exoribonuclease (SDN) (2); RNA processing > mRNA silencing > miRNA pathway > miRNA degradation > unmethylated miRNA exoribonuclease (ATRM2) (3)
